Pyruvate oxidation in Haematobacter massiliensis OT1

Genome GCF_004328555.1 (Alphaproteobacteria); 3 of 10 orthologous groups present.

- AcoB, Pyruvate/2-oxoglutarate/acetoin dehydrogenase complex, dehydrogenase (E1) component, beta subunit (COG0022; EC 1.2.4.1): HmaOT1_RS02910 (WP_035707527.1, 337 aa), HmaOT1_RS09680 (WP_035706491.1, 457 aa)
  N(6)-[(R)-lipoyl]-L-lysyl-[protein] + pyruvate + H(+) = N(6)-[(R)-S(8)-acetyldihydrolipoyl]-L-lysyl-[protein] + CO2
- AceF, Pyruvate/2-oxoglutarate dehydrogenase complex, dihydrolipoamide acyltransferase (E2) component (COG0508; EC 2.3.1.12): HmaOT1_RS02915 (WP_035707530.1, 452 aa), HmaOT1_RS03935 (WP_035707929.1, 510 aa), HmaOT1_RS09680 (WP_035706491.1, 457 aa), HmaOT1_RS09685 (WP_035706494.1, 437 aa)
  N(6)-[(R)-dihydrolipoyl]-L-lysyl-[protein] + acetyl-CoA = N(6)-[(R)-S(8)-acetyldihydrolipoyl]-L-lysyl-[protein] + CoA
- AcoA, TPP-dependent pyruvate or acetoin dehydrogenase subunit alpha (COG1071; EC 1.2.4.1): HmaOT1_RS02905 (WP_035707524.1, 410 aa), HmaOT1_RS09675 (WP_035706488.1, 329 aa)
  N(6)-[(R)-lipoyl]-L-lysyl-[protein] + pyruvate + H(+) = N(6)-[(R)-S(8)-acetyldihydrolipoyl]-L-lysyl-[protein] + CO2
Not found in this genome: PorA (COG0674), PorB (COG1013), PorG (COG1014), PorD (COG1144), PflD (COG1882), AceE (COG2609), PDC1 (COG3961)
